Organism: Candidatus Ruthia endofausta. Proteins placed by automatic annotation (unreviewed entries).

Member: acyl phosphate:glycerol-3-phosphate acyltransferase (EC 2.3.1.275). Genes: plsY (HUE58_04805, A0A6N0HQ20)
  an acyl phosphate + sn-glycerol 3-phosphate = a 1-acyl-sn-glycero-3-phosphate + phosphate [RHEA:34075]
Member: phosphate acyltransferase (EC 2.3.1.274). Genes: plsX (HUE58_02115, A0A6N0HNN8)
  a fatty acyl-[ACP] + phosphate = an acyl phosphate + holo-[ACP] [RHEA:42292]

Pathway: phospholipid metabolism (lipid metabolism) in Candidatus Ruthia endofausta.
